EMBL GEMs Bifidobacterium stellenboschense DSM 23968: genome-scale metabolic model of Bifidobacterium stellenboschense DSM 23968
Built automatically with CarveMe from the RefSeq genome (Machado et al. 2018, PMID 30192979).

The model has 1199 reactions, 884 metabolites and 491 genes. Metabolites by compartment: cytosol 606, periplasm 141, extracellular space 137.
The model file names no subsystems; reactions are grouped by the subsystem or pathway that their identifiers have in BiGG, VMH, KEGG or MetaCyc, so a group may be only a fragment of its pathway.

Subsystems (reactions, genes):
- Exchange and demand reactions: 139, 0
- Transport, Inner Membrane: 119, 55
- Glycerophospholipid metabolism: 95, 8
- Transport: 95, 74
- Alternate Carbon Metabolism: 75, 52
- Cofactor and Prosthetic Group Biosynthesis: 72, 54
- Nucleotide Salvage Pathway: 59, 32
- Cell Envelope Biosynthesis: 58, 29
- Transport, Outer Membrane Porin: 45, 1
- Transport, extracellular: 28, 17
- Inorganic Ion Transport and Metabolism: 26, 9
- Methionine Metabolism: 23, 12
- Purine and Pyrimidine Biosynthesis: 21, 23
- Tyrosine, Tryptophan, and Phenylalanine Metabolism: 20, 22
- Membrane Lipid Metabolism: 19, 1
- Glycolysis / Gluconeogenesis: 19, 22
- Arginine and proline metabolism: 17, 13
- Valine, leucine, and isoleucine metabolism: 16, 12
- Reactions with no subsystem: 15, 8
- Folate Metabolism: 14, 8
- Threonine and Lysine Metabolism: 11, 12
- Cysteine Metabolism: 10, 10
- Histidine metabolism: 10, 8
- Pyruvate metabolism: 9, 8
- Citric Acid Cycle: 9, 8
- Alanine and Aspartate Metabolism: 8, 13
- Glycine and Serine Metabolism: 8, 10
- Pentose phosphate pathway: 8, 8
- Carbohydrates and related molecules: 6, 4
- Amino acids and related molecules: 6, 2
- Pyrimidine metabolism: 5, 3
- Polyprenyl Metabolism: 5, 2
- Vitamins and Cofactor Biosynthesis: 5, 3
- Oxidative Phosphorylation: 4, 4
- 4 hydroxyphenylacetate catabolism: 4, 2
- Galactose metabolism: 4, 3
- Xylan Metabolism: 4, 2
- Pentose and glucuronate interconversions: 3, 2
- Butanoate metabolism: 3, 2
- Murein Recycling: 3, 0
- Methylglyoxal Metabolism: 3, 5
- Starch metabolism: 3, 2
- Transport, Outer Membrane: 3, 0
- Nitrogen metabolism: 3, 1
- TCA cycle: 3, 2
- Glutamate metabolism: 3, 4
- Murein Biosynthesis: 3, 3
- Anaplerotic Reactions: 3, 3
- Tyrosine metabolism: 2, 1
- Nucleotide Metabolism: 2, 2
- Nucleotides: 2, 1
- Starch and sucrose metabolism: 2, 5
- Aromatic Compound degradation: 2, 0
- Secondary transporters: 2, 0
- Riboflavin metabolism: 2, 1
- Fatty acid activation: 2, 2
- Glucan Metabolism: 2, 2
- Glyoxylate Metabolism: 2, 1
- Glyoxylate and dicarboxylate metabolism: 2, 1
- Glycine, serine, alanine, and threonine metabolism: 2, 2
- Mannitol Metabolism: 2, 1
- Sulfur metabolism: 2, 0
- Biomass and maintenance functions: 2, 2
- Amino Acid Metabolism: 2, 4
- Gluconeogenesis: 2, 0
- Fatty Acid Metabolism: 2, 0
- Respiration: 2, 2
- Aminosugars metabolism: 1, 1
- Carbohydrate Metabolism: 1, 1
- Pyruvate Met: 1, 1
- Coenzymes and prosthetic groups: 1, 1
- IMP Biosynthesis: 1, 0
- Glycerolipid metabolism: 1, 1
- 1 2 Propanediol Catabolism: 1, 1
- ARG transport: 1, 0
- Glycine, serine and threonine metabolism: 1, 1
- Alternate Carbon and Nitrogen source, Amines and Polyamines Metabolism: 1, 1
- Cellulose Metabolism: 1, 0
- Other Amino Acid Metabolism: 1, 0
- Folate biosynthesis: 1, 1
- UTP/CTP de novo Synthesis: 1, 1
- Fatty acid synthesis: 1, 0
- Phosphate and sulfur: 1, 0
- Membrane bioenergetics: 1, 1
- Glycogen Metabolism: 1, 1
- Calvin cycle/Pentose phosphate pathway: 1, 0
- Energy Metabolism: 1, 0
- Laminarine Metabolism: 1, 2
- Photosynthesis: 1, 1
- Inositol phosphate metabolism: 1, 0
- NAD Metabolism: 1, 1
- Nicotinate and nicotinamide metabolism: 1, 1
- Nitrite metabolism: 1, 1
- Nucleotides and nucleic acids: 1, 1
- Raffinose Metabolism: 1, 1
- Alternate Carbon source: 1, 1
- Fructose and mannose metabolism: 1, 1
- Glycogen and sucrose metabolism: 1, 0
- Oxidoreduction of electron transfer metabolites: 1, 0
- Lipopolysaccharide biosynthesis: 1, 1
- Cofactor and Prosthetic Group Metabolism: 1, 2
- ATP-driven transport: 1, 5
- Thiamine metabolism: 1, 0
- Tryptophan metabolism: 1, 3

Biomass reaction Biomass reaction: 0.000215957 10-Formyltetrahydrofolate + 0.497466 L-Alanine + 0.000215957 S-Adenosyl-L-methionine + 0.286451 L-Arginine + 0.233442 L-Asparagine + 0.233442 L-Aspartate + 52.4155 ATP + 0.00504062 Calcium + 0.00504062 Chloride + 0.000557809 Coenzyme A + 9.68419e-05 Co2+ + 0.129292 CTP + 0.000686609 Cu2+ + 0.0886878 L-Cysteine + 0.0253397 DATP + 0.0261638 DCTP + 0.0261638 DGTP + 0.0253397 DTTP + 0.000215957 Flavin adenine dinucleotide oxidized + 0.00650293 Fe2+ + 0.00756142 Fe3+ + 0.254849 L-Glutamine + 0.254849 L-Glutamate + 0.59329 Glycine + 0.208303 GTP + 47.0666 H2O + 0.0917461 L-Histidine + 0.281354 L-Isoleucine + 0.189029 Potassium + 0.436303 L-Leucine + 0.332324 L-Lysine + 0.148832 L-Methionine + 0.00840103 Magnesium + 0.000215957 5,10-Methylenetetrahydrofolate + 0.000669178 Mn2+ + 9.68419e-05 Menaquinol 8 + 0.00177318 Nicotinamide adenine dinucleotide + 0.000432883 Nicotinamide adenine dinucleotide phosphate + 0.179414 L-Phenylalanine + 0.214074 L-Proline + 0.000215957 Pyridoxal 5'-phosphate + 0.000215957 Riboflavin + 0.208977 L-Serine + 0.004201 Sulfate + 0.000215957 5,6,7,8-Tetrahydrofolate + 0.000215957 Thiamine diphosphate + 0.245675 L-Threonine + 0.0550478 L-Tryptophan + 0.133541 L-Tyrosine + 0.0968419 Undecaprenyl-diphospho-N-acetylmuramoyl-(N-acetylglucosamine)-L-ala-D-glu-meso-2,6-diaminopimeloyl-D-ala-D-ala + 0.139553 UTP + 0.409798 L-Valine + 0.000330231 Zinc => 52.2462 ADP + 52.2462 H+ + 52.242 Phosphate + 0.749462 Diphosphate